N-acetylmuramate degradation in Spirosoma telluris

Class: Amino-sugar metabolism. Proteins placed by automatic annotation (unreviewed entries).

Member: N-acetylmuramic acid 6-phosphate etherase (EC 4.2.1.126). Genes: murQ (HMF3257_26890, A0A327NVN1)
  N-acetyl-D-muramate 6-phosphate + H2O = N-acetyl-D-glucosamine 6-phosphate + (R)-lactate [RHEA:26410]
